5-phospho-alpha-D-ribose 1-diphosphate biosynthesis in Sphaerospermopsis reniformis

Class: Metabolic intermediate biosynthesis. Proteins placed by automatic annotation (unreviewed entries).

Sub-pathway: 5-phospho-alpha-D-ribose 1-diphosphate from D-ribose 5-phosphate (route I)
Step 1 of 1: ribose-phosphate diphosphokinase (EC 2.7.6.1). Genes: prs (SR1949_48850, A0A480A782)
  D-ribose 5-phosphate + ATP = 5-phospho-alpha-D-ribose 1-diphosphate + AMP + H(+) [RHEA:15609]
